Nucleotide excision repair - Candidatus Pelagibacter giovannonii
KEGG pathway peg03420
Organism: Candidatus Pelagibacter giovannonii (Prokaryotes > Bacteria > Alphaproteobacteria > Pelagibacter)
Derived from the reference map by orthology, which does not show that the pathway is active here.
Class: Genetic Information Processing > Replication and repair

Nucleotide excision repair (NER) is a mechanism to recognize and repair bulky DNA damage caused by compounds, environmental carcinogens, and exposure to UV-light. In humans hereditary defects in the NER pathway are linked to at least three diseases: xeroderma pigmentosum (XP), Cockayne syndrome (CS), and trichothiodystrophy (TTD). The repair of damaged DNA involves at least 30 polypeptides within two different sub-pathways of NER known as transcription-coupled repair (TCR-NER) and global genome repair (GGR-NER). TCR refers to the expedited repair of lesions located in the actively transcribed strand of genes by RNA polymerase II (RNAP II). In GGR-NER the first step of damage recognition involves XPC-hHR23B complex together with XPE complex (in prokaryotes, uvrAB complex). The following steps of GGR-NER and TCR-NER are similar.

## Genes
uvrA (E5R92_01105): excinuclease ABC subunit UvrA [K03701]
uvrB (E5R92_05895): excinuclease ABC subunit UvrB [K03702]
uvrC (E5R92_05875): excinuclease ABC subunit UvrC [K03703]
E5R92_06275: DNA helicase II [K03657; EC 5.6.2.4]
polA (E5R92_05320): DNA polymerase I [K02335; EC 2.7.7.7]
ligA (E5R92_06265): NAD-dependent DNA ligase LigA [K01972; EC 6.5.1.2]
